CTP biosynthesis via de novo pathway in Alginatibacterium sediminis

Class: Pyrimidine metabolism. Proteins placed by automatic annotation (unreviewed entries).

Sub-pathway: UDP from UMP (UMPK route)
Step 1 of 1: UMP kinase (EC 2.7.4.22). Genes: pyrH (DBZ36_14060, A0A420E808)
  UMP + ATP = UDP + ADP [RHEA:24400]

Sub-pathway: CTP from UDP
Step 2 of 2: CTP synthase (glutamine hydrolyzing) (EC 6.3.4.2). Genes: pyrG (DBZ36_09420, A0A420ED71)
  UTP + L-glutamine + ATP + H2O = CTP + L-glutamate + ADP + phosphate + 2 H(+) [RHEA:26426]
  UTP + NH4(+) + ATP = CTP + ADP + phosphate + 2 H(+) [RHEA:16597]
  L-glutamine + H2O = L-glutamate + NH4(+) [RHEA:15889]
